2663847.3 (emmamglass/ProbioticsAndWomensHealth): Lipopolysaccharide biosynthesis
Organism: Arsenicicoccus cauae
3 reactions and 3 genes.
The model file names no subsystems; reactions are grouped by the subsystem or pathway that their identifiers have in BiGG, VMH, KEGG or MetaCyc, so a group may be only a fragment of its pathway.
The model names genes by KEGG entries, such as bacc:BRDCF_p905. These are probably homologs, not this organism's own genes.

1. Udp-2,3-Bis(3-Hydroxytetradecanoyl)Glucosamine:2,3-Bis-(3-Hydroxytetradecanoyl)-Alpha-D-Glucosaminyl-1-Phosphate 2,3-Bis(3-Hydroxytetradecanoyl)-Glucosaminyltransferase, EC 2.4.1.182
   UDP-2,3-bis(3-hydroxytetradecanoyl)glucosamine + Lipid X <-> Lipid A disaccharide + UDP  (cytosol)
   Genes: bacc:BRDCF_p905

2. LAUROYLACYLTRAN-RXN, EC 2.3.1.-, 2.3.1.241
   kdo2-lipid iva + Dodecanoyl-ACP <-> Lauroyl-KDO2-lipid IV(A) + ACP  (cytosol)
   Genes: cpor:BED41_15040

3. Atp:(Kdo)-Lipid Iva 3-Deoxy-Alpha-D-Manno-Oct-2-Ulopyranose 4-Phosphotransferase, EC 2.7.1.166
   KDO-lipid IV(A) + ATP <-> 4-O-Phospho-alpha-Kdo-(2->6)-lipid IVA + ADP + H+  (cytosol)
   Genes: msq:BKP64_12140